Ubiquinone biosynthesis in Alternaria burnsii

Class: Cofactor biosynthesis. Proteins placed by automatic annotation (unreviewed entries).

Member: 2-methoxy-6-polyprenyl-1,4-benzoquinol methylase (EC 2.1.1.201). Genes: COQ5 (GT037_008390, A0A8H7B2J4)
  a 2-methoxy-6-(all-trans-polyprenyl)benzene-1,4-diol + S-adenosyl-L-methionine = a 5-methoxy-2-methyl-3-(all-trans-polyprenyl)benzene-1,4-diol + S-adenosyl-L-homocysteine + H(+) [RHEA:28286]
Member: 3-demethylubiquinol 3-O-methyltransferase (EC 2.1.1.64); polyprenyldihydroxybenzoate methyltransferase (EC 2.1.1.114). Genes: COQ3 (GT037_008177, A0A8H7AY99)
  a 3-demethylubiquinol + S-adenosyl-L-methionine = a ubiquinol + S-adenosyl-L-homocysteine + H(+) [RHEA:44380]
  a 3-demethylubiquinone + S-adenosyl-L-methionine = a ubiquinone + S-adenosyl-L-homocysteine [RHEA:81215]
  a 3,4-dihydroxy-5-(all-trans-polyprenyl)benzoate + S-adenosyl-L-methionine = a 4-hydroxy-3-methoxy-5-(all-trans-polyprenyl)benzoate + S-adenosyl-L-homocysteine + H(+) [RHEA:44452]
Member: 3-demethoxyubiquinol 3-hydroxylase (EC 1.14.99.60). Genes: COQ7 (GT037_006628, A0A8H7B6A3)
  a 5-methoxy-2-methyl-3-(all-trans-polyprenyl)benzene-1,4-diol + AH2 + O2 = a 3-demethylubiquinol + A + H2O [RHEA:50908]
Member: 4-hydroxy-3-methoxy-5-polyprenylbenzoate decarboxylase (EC 4.1.1.130). Genes: COQ4 (GT037_004267, A0A8H7EGA6)
  a 4-hydroxy-3-methoxy-5-(all-trans-polyprenyl)benzoate + H(+) = a 2-methoxy-6-(all-trans-polyprenyl)phenol + CO2 [RHEA:81179]
Member: 4-hydroxy-3-polyprenylbenzoate 5-hydroxylase (EC 1.14.15.45); 2-methoxy-6-polyprenylphenol 4-hydroxylase (EC 1.14.15.46). Genes: COQ6 (GT037_006681, A0A8H7ECR0)
  a 4-hydroxy-3-(all-trans-polyprenyl)benzoate + 2 reduced [2Fe-2S]-[ferredoxin] + O2 + 2 H(+) = a 3,4-dihydroxy-5-(all-trans-polyprenyl)benzoate + 2 oxidized [2Fe-2S]-[ferredoxin] + H2O [RHEA:81195]
  a 2-methoxy-6-(all-trans-polyprenyl)phenol + 2 reduced [2Fe-2S]-[ferredoxin] + O2 + 2 H(+) = a 2-methoxy-6-(all-trans-polyprenyl)benzene-1,4-diol + 2 oxidized [2Fe-2S]-[ferredoxin] + H2O [RHEA:81183]
Other members. Genes: GT037_010132 (A0A8H7AYF7)
